DTTP biosynthesis in Gluconacetobacter aggeris

Class: Pyrimidine metabolism. Proteins placed by automatic annotation (unreviewed entries).

Member: thymidylate synthase (FAD) (EC 2.1.1.148). Genes: thyX (HLH36_01340, A0A7W4NXW5)
  dUMP + (6R)-5,10-methylene-5,6,7,8-tetrahydrofolate + NADPH + H(+) = dTMP + (6S)-5,6,7,8-tetrahydrofolate + NADP(+) [RHEA:29043]
